Organism: Piromyces finnis. Proteins placed by automatic annotation (unreviewed entries).

Other members. Genes: BCR36DRAFT_305078 (A0A1Y1UXL3), BCR36DRAFT_579922 (A0A1Y1VLI3)

Pathway: protein neddylation (protein modification) in Piromyces finnis.
